L-lysine degradation via saccharopine pathway in Angiostrongylus costaricensis

Class: Amino-acid degradation. Proteins placed by automatic annotation (unreviewed entries).

Other members. Genes: ACOC_LOCUS9288 (A0A0R3PTX3)
